Menaquinone biosynthesis in Rhodococcus xishaensis

Class: Quinol/quinone metabolism. Proteins placed by automatic annotation (unreviewed entries).

Sub-pathway: menaquinol from 1,4-dihydroxy-2-naphthoate
Step 1 of 2: 1,4-dihydroxy-2-naphthoate polyprenyltransferase (EC 2.5.1.74). Genes: menA (EGT50_12885, A0A3S3BH58)
  an all-trans-polyprenyl diphosphate + 1,4-dihydroxy-2-naphthoate + H(+) = a 2-demethylmenaquinol + CO2 + diphosphate [RHEA:26478]
Step 2 of 2: demethylmenaquinone methyltransferase (EC 2.1.1.163). Genes: menG (EGT50_12800, A0A3S3AI48)
  a 2-demethylmenaquinol + S-adenosyl-L-methionine = a menaquinol + S-adenosyl-L-homocysteine + H(+) [RHEA:42640]

Not placed at a step:
Member: o-succinylbenzoate synthase (EC 4.2.1.113). Genes: menC (EGT50_12835, A0A3S3BHH4)
  (1R,6R)-6-hydroxy-2-succinyl-cyclohexa-2,4-diene-1-carboxylate = 2-succinylbenzoate + H2O [RHEA:10196]
Member: 2-succinyl-5-enolpyruvyl-6-hydroxy-3-cyclohexene-1-carboxylic-acid synthase (EC 2.2.1.9). Genes: menD (EGT50_12815, A0A438ARR1)
  isochorismate + 2-oxoglutarate + H(+) = 5-enolpyruvoyl-6-hydroxy-2-succinyl-cyclohex-3-ene-1-carboxylate + CO2 [RHEA:25593]
Member: 1,4-dihydroxy-2-naphthoyl-CoA synthase (EC 4.1.3.36). Genes: menB (EGT50_12845, A0A438AQJ1)
  2-succinylbenzoyl-CoA + H(+) = 1,4-dihydroxy-2-naphthoyl-CoA + H2O [RHEA:26562]
